Citrate cycle (TCA cycle) in Aeromonas bestiarum
Subsystem of Aeromonas_bestiarum_S14_bc14__testmultiplegenomes_RAST_fbamodel_SEED_model (TheMEMOLab/SalmonMicrobialGenomeAtlas_SMGA), a genome-scale metabolic model of Aeromonas bestiarum. It holds 11 reactions and 10 genes.
The model file names no subsystems; reactions are grouped by the subsystem or pathway that their identifiers have in BiGG, VMH, KEGG or MetaCyc, so a group may be only a fragment of its pathway.

reaction | equation | compartment | EC | gene rule | PMID
rxn00248_c0: (S)-malate:NAD+ oxidoreductase | NAD + L-Malate <-> NADH + Oxaloacetate + H+ | cytosol_0 | 1.1.1.299, 1.1.1.37 | Aeromonas_bestiarum_S14_bc14__testmultiplegenomes.RAST.CDS.1186 | -
rxn00256_c0: acetyl CoA oxaloacetate C acetyltransferase thioester hydrolysing | H2O + Acetyl-CoA + Oxaloacetate -> CoA + H+ + Citrate | cytosol_0 | 2.3.3.1, 2.3.3.16, 2.3.3.3 | Aeromonas_bestiarum_S14_bc14__testmultiplegenomes.RAST.CDS.3101 | -
rxn00974_c0: citrate hydro lyase cis aconitate forming | Citrate <-> H2O + cis-Aconitate | cytosol_0 | 4.2.1.3, 4.2.1.4 | Aeromonas_bestiarum_S14_bc14__testmultiplegenomes.RAST.CDS.65 | -
rxn01388_c0: isocitrate hydro lyase cis aconitate forming | Isocitrate <-> H2O + cis-Aconitate | cytosol_0 | 4.2.1.3 | Aeromonas_bestiarum_S14_bc14__testmultiplegenomes.RAST.CDS.65 | -
rxn00285_c0: Succinate:CoA ligase (ADP-forming) | ATP + CoA + Succinate <-> ADP + Phosphate + Succinyl-CoA | cytosol_0 | 6.2.1.5 | Aeromonas_bestiarum_S14_bc14__testmultiplegenomes.RAST.CDS.3093 and Aeromonas_bestiarum_S14_bc14__testmultiplegenomes.RAST.CDS.3092 | -
rxn01872_c0: succinyl-CoA:enzyme N6-(dihydrolipoyl)lysine S-succinyltransferase | Succinyl-CoA + Dihydrolipoamide <-> CoA + S-Succinyldihydrolipoamide | cytosol_0 | 2.3.1.61 | Aeromonas_bestiarum_S14_bc14__testmultiplegenomes.RAST.CDS.3094 | -
rxn02376_c0: 3-Carboxy-1-hydroxypropyl-ThPP:lipoamde | Lipoamide + 3-Carboxy-1-hydroxypropyl-ThPP <-> TPP + S-Succinyldihydrolipoamide | cytosol_0 | 1.2.4.2 | Aeromonas_bestiarum_S14_bc14__testmultiplegenomes.RAST.CDS.3095 | -
rxn00441_c0: 2-Oxoglutarate:Thiamin diphosphate 2-oxidoreductase(decarboxylating | 2-Oxoglutarate + TPP + H+ -> CO2 + 3-Carboxy-1-hydroxypropyl-ThPP | cytosol_0 | 1.2.4.2 | Aeromonas_bestiarum_S14_bc14__testmultiplegenomes.RAST.CDS.3095 | -
rxn00799_c0: S malate hydro lyase fumarate forming | L-Malate <-> H2O + Fumarate | cytosol_0 | 4.2.1.2 | Aeromonas_bestiarum_S14_bc14__testmultiplegenomes.RAST.CDS.4018 or Aeromonas_bestiarum_S14_bc14__testmultiplegenomes.RAST.CDS.3020 | -
rxn01387_c0: Isocitrate:NADP+ oxidoreductase (decarboxylating) | NADP + Isocitrate <-> NADPH + H+ + Oxalosuccinate | cytosol_0 | 1.1.1.42 | Aeromonas_bestiarum_S14_bc14__testmultiplegenomes.RAST.CDS.2056 | -
rxn00199_c0: oxalosuccinate carboxy lyase 2 oxoglutarate forming | H+ + Oxalosuccinate -> CO2 + 2-Oxoglutarate | cytosol_0 | 1.1.1.42, 4.1.1.- | Aeromonas_bestiarum_S14_bc14__testmultiplegenomes.RAST.CDS.2056 | -